A KEGG organism pathway
Organism: Streptomyces laculatispora (Prokaryotes > Bacteria > Actinomycetota > Streptomyces)
Projected from a reference pathway through KEGG orthologs, so not all of it need apply to this organism.
Only part of this genome's gene assignments is listed here.

Reactions
- 3-Oxohexanoyl-CoA <=> Butanoyl-CoA + Acetyl-CoA. Acetyl-CoA + Butanoyl-CoA <=> CoA + 3-Oxohexanoyl-CoA (R01177, EC 2.3.1.9). Catalysed by acetyl-CoA C-acetyltransferase: P8A22_04280, P8A22_07185, P8A22_11805, P8A22_22600, P8A22_23795, P8A22_27450, P8A22_33555, P8A22_36865.
- Acetoacetyl-CoA <=> Acetyl-CoA. 2 Acetyl-CoA <=> CoA + Acetoacetyl-CoA (R00238, EC 2.3.1.9). Catalysed by acetyl-CoA C-acetyltransferase: P8A22_04280, P8A22_07185, P8A22_11805, P8A22_22600, P8A22_23795, P8A22_27450, P8A22_33555, P8A22_36865.
- Hexadecanoic acid <=> Palmitoyl-CoA. ATP + Hexadecanoic acid + CoA <=> AMP + Palmitoyl-CoA + Diphosphate (R01280, EC 6.2.1.3). Catalysed by long-chain-fatty-acid---CoA ligase: P8A22_01065, P8A22_35520.
- Primary alcohol <=> Aldehyde. Primary alcohol + NAD+ <=> Aldehyde + NADH + H+ (R00623, EC 1.1.1.1). Catalysed by S-(hydroxymethyl)glutathione dehydrogenase / alcohol dehydrogenase: P8A22_27745; alcohol dehydrogenase, propanol-preferring: adhP (P8A22_00395).

Name of this pathway: Fatty acid degradation - Streptomyces laculatispora
KEGG pathway slai00071
Class: Metabolism > Lipid metabolism

Modules complete in this genome
- beta-Oxidation, acyl-CoA synthesis (M00086)
